MapMan bin: Cytoskeleton organisation > microfilament network > actin polymerisation
Species: Cucumis sativus L.
Database: MapMan bin assignment (PLAZA 5.0)
Identifier: 20.2.2
Parent bin: Cytoskeleton organisation > microfilament network
Child terms with annotated genes: Cytoskeleton organisation > microfilament network > actin polymerisation > Arp2/3 actin polymerization initiation complex (9); Cytoskeleton organisation > microfilament network > actin polymerisation > SCAR/WAVE ARP2/3-activating complex (8); Cytoskeleton organisation > microfilament network > actin polymerisation > profilin actin nucleation protein (3); Cytoskeleton organisation > microfilament network > actin polymerisation > fimbrin actin-crosslinking factor (4); Cytoskeleton organisation > microfilament network > actin polymerisation > villin actin-crosslinking factor (5); Cytoskeleton organisation > microfilament network > actin polymerisation > formin actin filament elongation factor activities (13); Cytoskeleton organisation > microfilament network > actin polymerisation > actin capping protein heterodimer (2); Cytoskeleton organisation > microfilament network > actin polymerisation > actin-depolymerizing factor (ADF) (9)

Cytoskeleton organisation > microfilament network > actin polymerisation > Arp2/3 actin polymerization initiation complex (9):
- CsaV3_2G003270
- CsaV3_2G011130
- CsaV3_2G033980
- CsaV3_3G011790
- CsaV3_3G018320
- CsaV3_5G030720
- CsaV3_6G001140
- CsaV3_6G037940
- CsaV3_6G053200

Cytoskeleton organisation > microfilament network > actin polymerisation > SCAR/WAVE ARP2/3-activating complex (8):
- CsaV3_1G046230
- CsaV3_3G008500
- CsaV3_4G026650
- CsaV3_6G044750
- CsaV3_3G019770
- CsaV3_1G040360
- CsaV3_1G024140
- CsaV3_1G033340

Cytoskeleton organisation > microfilament network > actin polymerisation > profilin actin nucleation protein (3):
- CsaV3_2G001780
- CsaV3_2G001790
- CsaV3_3G023480

Cytoskeleton organisation > microfilament network > actin polymerisation > fimbrin actin-crosslinking factor (4):
CsaV3_7G026850 CsaV3_5G014600 CsaV3_7G002890 CsaV3_3G004520

Cytoskeleton organisation > microfilament network > actin polymerisation > villin actin-crosslinking factor (5):
- CsaV3_6G016270
- CsaV3_1G031760
- CsaV3_2G008570
- CsaV3_4G011660
- CsaV3_3G039310

Cytoskeleton organisation > microfilament network > actin polymerisation > formin actin filament elongation factor activities (13):
CsaV3_1G002600, CsaV3_1G005710, CsaV3_1G028880, CsaV3_1G038870, CsaV3_2G016290, CsaV3_2G035270, CsaV3_3G022810, CsaV3_3G030240, CsaV3_3G030300, CsaV3_4G036600, CsaV3_5G012860, CsaV3_5G031960, CsaV3_6G036300

Cytoskeleton organisation > microfilament network > actin polymerisation > actin capping protein heterodimer (2):
- CsaV3_6G004830
- CsaV3_2G006740

Cytoskeleton organisation > microfilament network > actin polymerisation > actin-depolymerizing factor (ADF) (9):
CsaV3_1G033580, CsaV3_2G015980, CsaV3_3G009000, CsaV3_3G017120, CsaV3_3G022330, CsaV3_3G035040, CsaV3_4G024760, CsaV3_5G004630, CsaV3_5G026390
